Glycerophospholipid metabolism in Microbulbifer thermotolerans

Class: Membrane lipid metabolism. Proteins placed by automatic annotation (unreviewed entries).

Member: glycerol-3-phosphate dehydrogenase [NAD(P)(+)] (EC 1.1.1.94); glycerol-3-phosphate dehydrogenase (NAD(+)) (EC 1.1.1.8). Genes: gpsA (A3224_05610, A0A143HKT4)
  sn-glycerol 3-phosphate + NAD(+) = dihydroxyacetone phosphate + NADH + H(+) [RHEA:11092]
  sn-glycerol 3-phosphate + NADP(+) = dihydroxyacetone phosphate + NADPH + H(+) [RHEA:11096]
